Organism: Coffea canephora
Source: PlantRegMap
Method: promoter scan with the factor's binding motif, no further support

Genes with the motif in their promoter (284):
Cc09_g01340, Cc11_g03060, Cc00_g33630, Cc02_g02530, Cc07_g02710, Cc06_g22170, Cc01_g05810, Cc02_g05220, Cc07_g14600, Cc02_g09760, Cc06_g15640, Cc06_g03160, Cc04_g17250, Cc07_g05590, Cc10_g09440, Cc02_g07280, Cc01_g03380, Cc06_g08870, Cc03_g16050, Cc09_g00090, Cc09_g09420, Cc07_g07390, Cc04_g04210, Cc08_g11220, Cc01_g01640,
Cc02_g11750, Cc11_g06820, Cc00_g08920, Cc07_g09450, Cc01_g08640, Cc08_g05770, Cc01_g00010, Cc04_g14000, Cc06_g21590, Cc01_g16890, Cc10_g16110, Cc01_g19200, Cc02_g31520, Cc06_g22480, Cc11_g14250, Cc09_g09060, Cc11_g16130, Cc02_g04740, Cc00_g11230, Cc02_g25560, Cc07_g05320, Cc06_g04810, Cc08_g16550, Cc08_g03230, Cc00_g33010,
Cc06_g15130, Cc01_g12030, Cc00_g17960, Cc00_g00110, Cc08_g03220, Cc04_g04900, Cc03_g15070, Cc02_g10560, Cc05_g11940, Cc09_g02330, Cc01_g06410, Cc06_g11820, Cc01_g19100, Cc05_g16580, Cc11_g13640, Cc02_g38470, Cc00_g08460, Cc05_g06380, Cc09_g10490, Cc00_g04840, Cc00_g18720, Cc01_g14050, Cc02_g38090, Cc06_g20400, Cc00_g07040,
Cc04_g09510, Cc05_g10640, Cc06_g04490, Cc07_g13340, Cc08_g16190, Cc06_g05030, Cc08_g14420, Cc00_g31610, Cc05_g04350, Cc02_g34940, Cc07_g00400, Cc08_g06830, Cc10_g10270, Cc00_g10360, Cc07_g13800, Cc10_g01160, Cc02_g39300, Cc01_g17050, Cc09_g09180, Cc08_g01700, Cc03_g05930, Cc00_g17950, Cc10_g16340, Cc03_g00700, Cc04_g06530,
Cc04_g00640, Cc03_g02910, Cc01_g16970, Cc06_g08160, Cc02_g38740, Cc03_g16150, Cc01_g09940, Cc05_g08900, Cc08_g12530, Cc07_g20470, Cc06_g02640, Cc04_g00550, Cc06_g06980, Cc00_g31300, Cc04_g05000, Cc02_g21060, Cc00_g17770, Cc05_g07900, Cc00_g02720, Cc06_g19910, Cc06_g08650, Cc07_g03950, Cc01_g15800, Cc05_g09490, Cc01_g16310,
Cc00_g00580, Cc00_g26860, Cc03_g06170, Cc11_g08210, Cc00_g06110, Cc04_g14140, Cc03_g06140, Cc02_g26720, Cc03_g12860, Cc01_g17610, Cc02_g38480, Cc06_g00460, Cc10_g12240, Cc08_g04970, Cc02_g05950, Cc02_g06920, Cc01_g16580, Cc08_g06860, Cc07_g10900, Cc02_g13200, Cc02_g35470, Cc08_g02880, Cc07_g15100, Cc11_g15570, Cc11_g00390,
Cc06_g04840, Cc00_g09650, Cc07_g12150, Cc10_g01000, Cc10_g14120, Cc06_g12660, Cc11_g14130, Cc09_g01470, Cc03_g00730, Cc08_g05550, Cc05_g07990, Cc07_g11260, Cc02_g13010, Cc11_g10490, Cc02_g09010, Cc00_g34560, Cc09_g10390, Cc04_g04740, Cc03_g07440, Cc04_g08370, Cc01_g08920, Cc09_g09370, Cc07_g18270, Cc07_g01980, Cc06_g09590,
Cc09_g06280, Cc07_g18870, Cc09_g01260, Cc05_g11400, Cc07_g08130, Cc04_g16350, Cc02_g04320, Cc09_g10400, Cc09_g10280, Cc00_g18160, Cc02_g21240, Cc04_g11890, Cc04_g14790, Cc04_g07240, Cc02_g37800, Cc05_g05510, Cc00_g27310, Cc01_g12230, Cc06_g03910, Cc07_g07330, Cc07_g17000, Cc11_g11110, Cc05_g02950, Cc01_g16790, Cc11_g09850,
Cc08_g16060, Cc08_g12920, Cc06_g03930, Cc08_g14370, Cc03_g13600, Cc03_g08630, Cc07_g20260, Cc00_g29120, Cc01_g16480, Cc09_g01880, Cc04_g02930, Cc00_g33780, Cc06_g09510, Cc00_g05960, Cc01_g06080, Cc02_g07520, Cc00_g16220, Cc00_g11110, Cc02_g22130, Cc04_g06770, Cc00_g20750, Cc01_g17250, Cc00_g20740, Cc06_g20600, Cc11_g12850,
Cc02_g16410, Cc07_g06620, Cc10_g15870, Cc06_g12140, Cc01_g19640, Cc06_g03720, Cc10_g00890, Cc05_g10050, Cc00_g20590, Cc01_g13430, Cc07_g05880, Cc01_g15000, Cc00_g30450, Cc11_g08320, Cc10_g09360, Cc06_g23200, Cc04_g14780, Cc01_g17570, Cc02_g21010, Cc02_g16160, Cc07_g03470, Cc10_g14020, Cc07_g07910, Cc09_g00700, Cc05_g08240,
Cc02_g07090, Cc11_g05320, Cc00_g16110, Cc08_g01100, Cc07_g01790, Cc07_g18450, Cc03_g15890, Cc00_g15930, Cc07_g00670, Cc06_g01200, Cc00_g07800, Cc01_g04920, Cc04_g00730, Cc10_g12080, Cc02_g19080, Cc04_g16510, Cc08_g05930, Cc08_g11370, Cc11_g16140, Cc08_g01240, Cc07_g21270, Cc00_g00400, Cc01_g21560, Cc03_g01430, Cc11_g09240,
Cc10_g11710, Cc01_g13250, Cc00_g04850, Cc01_g00580, Cc02_g22890, Cc05_g08020, Cc07_g18860, Cc05_g16340, Cc09_g01020

Regulon: Cc06_g16230 targets
